Pathway: Toluene degradation - Raineyella fluvialis
KEGG pathway rain00623
Organism: Raineyella fluvialis (Prokaryotes > Bacteria > Actinomycetota > Raineyella)
Derived from the reference map by orthology, which does not show that the pathway is active here.
Class: Metabolism > Xenobiotics biodegradation and metabolism

Reactions:
* Toluene => o-Cresol. Toluene + Oxygen + NADH + H+ <=> o-Cresol + NAD+ + H2O (R03560, EC 1.14.13.243). Catalysed by phenol/toluene 2-monooxygenase (NADH) P3/A3: Rai3103_07185; phenol/toluene 2-monooxygenase (NADH) P1/A1: Rai3103_07195; phenol/toluene 2-monooxygenase (NADH) P2/A2: Rai3103_07190; phenol/toluene 2-monooxygenase (NADH) P5/A5: Rai3103_07175.
* o-Cresol => 2,3-Dihydroxytoluene. o-Cresol + Oxygen + NADH + H+ <=> 2,3-Dihydroxytoluene + NAD+ + H2O (R03608, EC 1.14.13.243). Catalysed by phenol/toluene 2-monooxygenase (NADH) P3/A3: Rai3103_07185; phenol/toluene 2-monooxygenase (NADH) P1/A1: Rai3103_07195; phenol/toluene 2-monooxygenase (NADH) P2/A2: Rai3103_07190; phenol/toluene 2-monooxygenase (NADH) P5/A5: Rai3103_07175.
* 3-Chloro-2-methyldienelactone => 3-Chloro-2-methylmaleylacetate. 3-Chloro-2-methyldienelactone + H2O <=> 3-Chloro-2-methylmaleylacetate (R09220, EC 3.1.1.45). Catalysed by carboxymethylenebutenolidase: Rai3103_07100, Rai3103_14970.
* 2-Chloro-5-methyl-cis-dienelactone => 2-Chloro-5-methylmaleylacetate. 2-Chloro-5-methyl-cis-dienelactone + H2O <=> 2-Chloro-5-methylmaleylacetate (R09222, EC 3.1.1.45). Catalysed by carboxymethylenebutenolidase: Rai3103_07100, Rai3103_14970.
